CDP-diacylglycerol biosynthesis in Kocuria turfanensis

Class: Phospholipid metabolism. Proteins placed by automatic annotation (unreviewed entries).

Sub-pathway: CDP-diacylglycerol from sn-glycerol 3-phosphate
Step 3 of 3: phosphatidate cytidylyltransferase (EC 2.7.7.41). Genes: KTU01_08510 (A0A512IAJ1)
  a 1,2-diacyl-sn-glycero-3-phosphate + CTP + H(+) = a CDP-1,2-diacyl-sn-glycerol + diphosphate [RHEA:16229]
